Organism: Myripristis murdjan. Proteins placed by automatic annotation (unreviewed entries).

Member: Delta(14)-sterol reductase (EC 1.3.1.70). Genes: lbr (A0A667YC87)
  4,4-dimethyl-5alpha-cholesta-8,24-dien-3beta-ol + NADP(+) = 4,4-dimethyl-5alpha-cholesta-8,14,24-trien-3beta-ol + NADPH + H(+) [RHEA:18561]
  5alpha-cholest-8,14-dien-3beta-ol + NADPH + H(+) = 5alpha-cholest-8-en-3beta-ol + NADP(+) [RHEA:46456]
  4,4-dimethyl-8,14-cholestadien-3beta-ol + NADPH + H(+) = 4,4-dimethyl-5alpha-cholest-8-en-3beta-ol + NADP(+) [RHEA:46812]
Member: Delta(14)-sterol reductase (EC 1.3.1.70). Genes: lbr (A0A667Y4X2)
  4,4-dimethyl-5alpha-cholesta-8,24-dien-3beta-ol + NADP(+) = 4,4-dimethyl-5alpha-cholesta-8,14,24-trien-3beta-ol + NADPH + H(+) [RHEA:18561]
  4,4-dimethyl-8,14-cholestadien-3beta-ol + NADPH + H(+) = 4,4-dimethyl-5alpha-cholest-8-en-3beta-ol + NADP(+) [RHEA:46812]
  5alpha-cholest-8,14-dien-3beta-ol + NADPH + H(+) = 5alpha-cholest-8-en-3beta-ol + NADP(+) [RHEA:46456]
Member: diphosphomevalonate decarboxylase (EC 4.1.1.33). Genes: mvda (A0A667YNA3)
  (R)-5-diphosphomevalonate + ATP = isopentenyl diphosphate + ADP + CO2 + phosphate [RHEA:23732]
Member: 7-dehydrocholesterol reductase (EC 1.3.1.21). Genes: dhcr7 (A0A668AKV3)
  cholesterol + NADP(+) = 7-dehydrocholesterol + NADPH + H(+) [RHEA:23984]
  7-dehydrodesmosterol + NADPH + H(+) = desmosterol + NADP(+) [RHEA:46740]
Member: Delta(14)-sterol reductase (EC 1.3.1.70). Genes: lbr (A0A667YC98)
  5alpha-cholest-8,14-dien-3beta-ol + NADPH + H(+) = 5alpha-cholest-8-en-3beta-ol + NADP(+) [RHEA:46456]
  4,4-dimethyl-5alpha-cholesta-8,24-dien-3beta-ol + NADP(+) = 4,4-dimethyl-5alpha-cholesta-8,14,24-trien-3beta-ol + NADPH + H(+) [RHEA:18561]
  4,4-dimethyl-8,14-cholestadien-3beta-ol + NADPH + H(+) = 4,4-dimethyl-5alpha-cholest-8-en-3beta-ol + NADP(+) [RHEA:46812]
Member: Delta(14)-sterol reductase (EC 1.3.1.70). Genes: tm7sf2 (A0A668ASR8)
  5alpha-cholest-8,14-dien-3beta-ol + NADPH + H(+) = 5alpha-cholest-8-en-3beta-ol + NADP(+) [RHEA:46456]
  4,4-dimethyl-8,14-cholestadien-3beta-ol + NADPH + H(+) = 4,4-dimethyl-5alpha-cholest-8-en-3beta-ol + NADP(+) [RHEA:46812]
  4,4-dimethyl-5alpha-cholesta-8,24-dien-3beta-ol + NADP(+) = 4,4-dimethyl-5alpha-cholesta-8,14,24-trien-3beta-ol + NADPH + H(+) [RHEA:18561]
Member: Delta(14)-sterol reductase (EC 1.3.1.70). Genes: lbr (A0A667Y4W1)
  4,4-dimethyl-8,14-cholestadien-3beta-ol + NADPH + H(+) = 4,4-dimethyl-5alpha-cholest-8-en-3beta-ol + NADP(+) [RHEA:46812]
  5alpha-cholest-8,14-dien-3beta-ol + NADPH + H(+) = 5alpha-cholest-8-en-3beta-ol + NADP(+) [RHEA:46456]
  4,4-dimethyl-5alpha-cholesta-8,24-dien-3beta-ol + NADP(+) = 4,4-dimethyl-5alpha-cholesta-8,14,24-trien-3beta-ol + NADPH + H(+) [RHEA:18561]

Pathway: cholesterol biosynthesis (steroid biosynthesis) in Myripristis murdjan.
